Pyridoxal 5'-phosphate salvage in Probosciger aterrimus

Class: Cofactor metabolism. Proteins placed by automatic annotation (unreviewed entries).

Sub-pathway: pyridoxal 5'-phosphate from pyridoxal
Step 1 of 1: pyridoxal kinase (EC 2.7.1.35). Genes: Pdxk (PROATE_R01192, A0A7K5FKJ7)
  pyridoxal + ATP = pyridoxal 5'-phosphate + ADP + H(+) [RHEA:10224]
  pyridoxine + ATP = pyridoxine 5'-phosphate + ADP + H(+) [RHEA:25108]
  pyridoxamine + ATP = pyridoxamine 5'-phosphate + ADP + H(+) [RHEA:25104]

Not placed at a step:
Other members. Genes: Pnpo (PROATE_R10206, A0A7K5FM89)
